Organism: Quercus lobata
Source: MapMan bin assignment (PLAZA 5.0)

Complex (6):
- ATERDJ3B (DNAJ heat shock family protein)
- LOC115957681 (heat shock 70 kDa protein 16-like)
- LOC115988835 (heat shock 70 kDa protein 15-like)
- LOC115991622 (heat shock 70 kDa protein 16-like)
- QL05p073729
- SDF2 (stromal cell-derived factor 2-like protein precursor)

Subgroup 2 (2):
QL08p015836 ATERDJ3A

Subgroup 3 (1):
- P58IPK (DnaJ P58IPK-like protein)

Subgroup 4 (2):
QL05p075154, QL93p0073_0728

Nucleotide exchange factor (1):
- LOC115984351 (heat shock protein 70 (Hsp 70) family protein)

Nucleotide exchange factor (1):
- LOC115982532 (ARM repeat superfamily protein)

MapMan bin: Protein homeostasis > protein quality control > ER Quality Control (ERQC) machinery > BiP chaperone system
Identifier: 19.1.1.2
Parent bin: Protein homeostasis > protein quality control > ER Quality Control (ERQC) machinery
Child terms with annotated genes: Protein homeostasis > protein quality control > ER Quality Control (ERQC) machinery > BiP chaperone system > ERdj3B-BiP-SDF2 chaperone complex (6); Protein homeostasis > protein quality control > ER Quality Control (ERQC) machinery > BiP chaperone system > co-chaperone (ERdj3a) (2); Protein homeostasis > protein quality control > ER Quality Control (ERQC) machinery > BiP chaperone system > co-chaperone (P58/ERdj6) (1); Protein homeostasis > protein quality control > ER Quality Control (ERQC) machinery > BiP chaperone system > co-chaperone (ERdj7) (2); Protein homeostasis > protein quality control > ER Quality Control (ERQC) machinery > BiP chaperone system > nucleotide exchange factor (Grp170) (1); Protein homeostasis > protein quality control > ER Quality Control (ERQC) machinery > BiP chaperone system > nucleotide exchange factor (Sil1) (1)
